Coenzyme F0 biosynthesis in Aeromicrobium camelliae

Class: Cofactor biosynthesis. Proteins placed by automatic annotation (unreviewed entries).

Member: 5-amino-6-(D-ribitylamino)uracil--L-tyrosine 4-hydroxyphenyl transferase (EC 2.5.1.147); 7,8-didemethyl-8-hydroxy-5-deazariboflavin synthase (EC 4.3.1.32). Genes: EHW97_04155 (A0A3N6YGK1)
  5-amino-6-(D-ribitylamino)uracil + L-tyrosine + S-adenosyl-L-methionine = 5-amino-5-(4-hydroxybenzyl)-6-(D-ribitylimino)-5,6-dihydrouracil + 2-iminoacetate + 5'-deoxyadenosine + L-methionine + H(+) [RHEA:55200]
  5-amino-5-(4-hydroxybenzyl)-6-(D-ribitylimino)-5,6-dihydrouracil + S-adenosyl-L-methionine = 7,8-didemethyl-8-hydroxy-5-deazariboflavin + 5'-deoxyadenosine + L-methionine + NH4(+) + H(+) [RHEA:55204]
